# mRNA surveillance pathway - Trichoderma atroviride
KEGG pathway tatv03015
Organism: Trichoderma atroviride (Eukaryotes > Fungi > Ascomycetes > Sordariomycetes)
Derived from the reference map by orthology, which does not show that the pathway is active here.
Class: Genetic Information Processing > Translation

The mRNA surveillance pathway is a quality control mechanism that detects and degrades abnormal mRNAs. These pathways include nonsense-mediated mRNA decay (NMD), nonstop mRNA decay (NSD), and no-go decay (NGD). NMD is a mechanism that eliminates mRNAs containing premature translation-termination codons (PTCs). In vertebrates, PTCs trigger efficient NMD when located upstream of an exon junction complex (EJC). Upf3, together with Upf1 and Upf2, may signal the presence of the PTC to the 5'end of the transcript, resulting in decapping and rapid exonucleolytic digestion of the mRNA. In the NSD pathway, which targets mRNAs lacking termination codons, the ribosome is believed to translate through the 3' untranslated region and stall at the end of the poly(A) tail. NSD involves an eRF3-like protein, Ski7p, which is hypothesized to bind the empty A site of the ribosome and recruit the exosome to degrade the mRNA from the 3' end. NGD targets mRNAs with stalls in translation elongation for endonucleolytic cleavage in a process involving the Dom34 and Hbs1 proteins.

[Interactions and regulation (reference wiring, genes placed by orthology)]
- TrAtP1_011243 binds TrAtP1_012400 and TrAtP1_013329.
- TrAtP1_013096 binds TrAtP1_010162.
- The complex of TrAtP1_000328 + TrAtP1_005798 + TrAtP1_008309 + TrAtP1_006717 + TrAtP1_005990 binds the complex of TrAtP1_004856 + TrAtP1_010043 + TrAtP1_004765 + TrAtP1_006543/TrAtP1_004660 + TrAtP1_006436.
- TrAtP1_000841 binds TrAtP1_011554.
- TrAtP1_004452 binds the complex of TrAtP1_004376 + TrAtP1_008419.
- TrAtP1_003685 binds TrAtP1_008792.
- TrAtP1_000518 binds the complex of TrAtP1_013329 + TrAtP1_001102 + TrAtP1_005665.
- The complex of TrAtP1_013329 + TrAtP1_001102 + TrAtP1_005665 binds TrAtP1_008562.
- TrAtP1_008562 binds TrAtP1_008792.
- TrAtP1_000933 binds TrAtP1_005378.

[Genes]
- TrAtP1_008748 (25779184): (RefSeq) uncharacterized protein [K00565; EC 2.1.1.56]
- TrAtP1_000518 (25780859): peptide chain release factor subunit 1 [K03265]
- TrAtP1_008562 (25775538): peptide chain release factor subunit 3 [K03267]
- TrAtP1_010072 (25781235): serine/threonine-protein phosphatase 2A regulatory subunit A [K03456]
- TrAtP1_008017 (25784996): serine/threonine-protein phosphatase 2A regulatory subunit B [K04354]
- TrAtP1_001405 (25781945): (RefSeq) uncharacterized protein [K04382; EC 3.1.3.16]
- TrAtP1_004452 (25783004): symplekin [K06100]
- TrAtP1_006543 (25778705): (RefSeq) uncharacterized protein [K06269; EC 3.1.3.16]
- TrAtP1_004660 (25782137): (RefSeq) uncharacterized protein [K06269; EC 3.1.3.16]
- TrAtP1_005378 (25784517): protein pelota [K06965]
- TrAtP1_011577 (25774909): serine/threonine-protein phosphatase 2A regulatory subunit B' [K11584]
- TrAtP1_001796 (25781883): (RefSeq) uncharacterized protein [K12812; EC 5.6.2.7]
- TrAtP1_006731 (25782486): RNA-binding protein 8A [K12876]
- TrAtP1_002979 (25774989): protein mago nashi [K12877]
- TrAtP1_003693 (25779329): THO complex subunit 4 [K12881]
- TrAtP1_004199 (25779843): THO complex subunit 4 [K12881]
- TrAtP1_011243 (25786591): nuclear cap-binding protein subunit 1 [K12882]
- TrAtP1_012400 (25776415): nuclear cap-binding protein subunit 2 [K12883]
- TrAtP1_011719 (25782274): (RefSeq) uncharacterized protein [K13025; EC 5.6.2.7]
- TrAtP1_008792 (25785436): polyadenylate-binding protein [K13126]
- TrAtP1_007936 (25779962): serine/arginine repetitive matrix protein 1 [K13171]
- TrAtP1_000841 (25775030): nuclear RNA export factor [K14284]
- TrAtP1_011554 (25785820): NTF2-related export protein 1/2 [K14285]
- TrAtP1_003519 (25781544): partner of Y14 and mago [K14294]
- TrAtP1_009635 (25785743): histone deacetylase complex subunit SAP18 [K14324]
- TrAtP1_012829 (25783313): RNA-binding protein with serine-rich domain 1 [K14325]
- TrAtP1_013329 (25778519): (RefSeq) uncharacterized protein [K14326; EC 5.6.2.5, 5.6.2.3]
- TrAtP1_001102 (25778405): regulator of nonsense transcripts 2 [K14327]
- TrAtP1_005665 (25784519): regulator of nonsense transcripts 3 [K14328]
- TrAtP1_009905 (25779893): (RefSeq) uncharacterized protein [K14376; EC 2.7.7.19]
- TrAtP1_004719 (25776812): polyadenylate-binding protein 2 [K14396]
- TrAtP1_000546 (25775051): cleavage and polyadenylation specificity factor subunit 5 [K14397]
- TrAtP1_013096 (25780209): (RefSeq) uncharacterized protein [K14399; EC 2.7.1.78]
- TrAtP1_010162 (25777803): pre-mRNA cleavage complex 2 protein Pcf11 [K14400]
- TrAtP1_006717 (25784809): cleavage and polyadenylation specificity factor subunit 1 [K14401]
- TrAtP1_008309 (25785417): cleavage and polyadenylation specificity factor subunit 2 [K14402]
- TrAtP1_005798 (25775282): cleavage and polyadenylation specificity factor subunit 3 [K14403; EC 3.1.27.-]
- TrAtP1_005990 (25782314): cleavage and polyadenylation specificity factor subunit 4 [K14404]
- TrAtP1_000328 (25776353): pre-mRNA 3'-end-processing factor FIP1 [K14405]
- TrAtP1_004376 (25778629): cleavage stimulation factor subunit 2 [K14407]
- TrAtP1_008419 (25776060): cleavage stimulation factor subunit 3 [K14408]
- TrAtP1_003685 (25775225): RNA-binding protein Musashi [K14411]
- TrAtP1_000933 (25779130): elongation factor 1 alpha-like protein [K14416]
- TrAtP1_010043 (25775672): COMPASS component SWD2 [K14962]
- TrAtP1_004765 (25779788): protein MPE1 [K15541]
- TrAtP1_004856 (25782842): polyadenylation factor subunit 2 [K15542]
- TrAtP1_006436 (25776210): (RefSeq) uncharacterized protein [K15544; EC 3.1.3.16]
- TrAtP1_006798 (25782476): (RefSeq) uncharacterized protein [K18655; EC 5.6.2.7]
- TrAtP1_011532 (25779815): nucleoporin GLE1 [K18723]
